Fluorobenzoate degradation - Acinetobacter faecalis ANC 7201
KEGG pathway afal00364
Organism: Acinetobacter faecalis ANC 7201
The steps and any description are KEGG's general ones. This genome's genes are matched to them by orthology.
Only part of this genome's gene assignments is listed here.
Class: Metabolism > Xenobiotics biodegradation and metabolism

[Reactions]
2-Fluorobenzoate => 2-Fluorocyclohexadiene-cis,cis-1,2-diol-1-carboxylate. 2-Fluorobenzoate + NADH + H+ + Oxygen <=> 2-Fluorocyclohexadiene-cis,cis-1,2-diol-1-carboxylate + NAD+ (R08100, EC 1.14.12.10). Catalysed by benzoate/toluate 1,2-dioxygenase subunit beta: benB (P3S51_04995).
2-Fluorobenzoate => 6-Fluorocyclohexadiene-cis,cis-1,2-diol-1-carboxylate. 2-Fluorobenzoate + NADH + H+ + Oxygen <=> 6-Fluorocyclohexadiene-cis,cis-1,2-diol-1-carboxylate + NAD+ (R08101, EC 1.14.12.10). Catalysed by benzoate/toluate 1,2-dioxygenase subunit beta: benB.
3-Fluorobenzoate => 3-Fluorocyclohexadiene-cis,cis-1,2-diol-1-carboxylate. 3-Fluorobenzoate + NADH + Oxygen + H+ <=> 3-Fluorocyclohexadiene-cis,cis-1,2-diol-1-carboxylate + NAD+ (R08108, EC 1.14.12.10). Catalysed by benzoate/toluate 1,2-dioxygenase subunit beta: benB.
3-Fluorobenzoate => 5-Fluorocyclohexadiene-cis,cis-1,2-diol-1-carboxylate. 3-Fluorobenzoate + NADH + H+ + Oxygen <=> 5-Fluorocyclohexadiene-cis,cis-1,2-diol-1-carboxylate + NAD+ (R08109, EC 1.14.12.10). Catalysed by benzoate/toluate 1,2-dioxygenase subunit beta: benB.
4-Fluorobenzoate => 4-Fluorocyclohexadiene-cis,cis-1,2-diol-1-carboxylate. 4-Fluorobenzoate + NADH + H+ + Oxygen <=> 4-Fluorocyclohexadiene-cis,cis-1,2-diol-1-carboxylate + NAD+ (R08110, EC 1.14.12.10). Catalysed by benzoate/toluate 1,2-dioxygenase subunit beta: benB.
